Organism: Roseivivax sediminis. Proteins placed by automatic annotation (unreviewed entries).

Sub-pathway: UDP-N-acetyl-alpha-D-glucosamine from N-acetyl-alpha-D-glucosamine 1-phosphate
Step 1 of 1: UDP-N-acetylglucosamine diphosphorylase (EC 2.7.7.23); glucosamine-1-phosphate N-acetyltransferase (EC 2.3.1.157). Genes: glmU (SAMN04515678_103154, A0A1I1VEB0)
  N-acetyl-alpha-D-glucosamine 1-phosphate + UTP + H(+) = UDP-N-acetyl-alpha-D-glucosamine + diphosphate [RHEA:13509]
  alpha-D-glucosamine 1-phosphate + acetyl-CoA = N-acetyl-alpha-D-glucosamine 1-phosphate + CoA + H(+) [RHEA:13725]

Pathway: UDP-N-acetyl-alpha-D-glucosamine biosynthesis (nucleotide-sugar biosynthesis) in Roseivivax sediminis.
